MapMan bin: Lipid metabolism > lipid degradation > phospholipase activities > phospholipase C activities
Species: Carica papaya
Database: MapMan bin assignment (PLAZA 5.0)
Identifier: 5.7.2.3
Parent bin: Lipid metabolism > lipid degradation > phospholipase activities
Child terms with annotated genes: Lipid metabolism > lipid degradation > phospholipase activities > phospholipase C activities > phospholipase C (nPLC) (5)

Lipid metabolism > lipid degradation > phospholipase activities > phospholipase C activities > phospholipase C (nPLC) (5):
Cpa.g.sc112.31, Cpa.g.sc13.99, Cpa.g.sc157.62, Cpa.g.sc317.5, Cpa.g.sc317.7
